Organism: Prunus persica
Source: PlantRegMap
Method: promoter scan with the factor's binding motif, no further support

Genes with the motif in their promoter (130):
Prupe.1G009000, Prupe.1G018100, Prupe.1G029100, Prupe.1G070900, Prupe.1G075600, Prupe.1G125700, Prupe.1G135600, Prupe.1G141100, Prupe.1G146000, Prupe.1G150900, Prupe.1G218800, Prupe.1G218900, Prupe.1G219100, Prupe.1G266400, Prupe.1G288500, Prupe.1G307600, Prupe.1G321900, Prupe.1G331500, Prupe.1G357000, Prupe.1G368600, Prupe.1G368700, Prupe.1G370500, Prupe.1G380300, Prupe.1G443900, Prupe.1G464500,
Prupe.1G467800, Prupe.1G505200, Prupe.1G527300, Prupe.1G540200, Prupe.1G555600, Prupe.1G560500, Prupe.2G044100, Prupe.2G051200, Prupe.2G065900, Prupe.2G102800, Prupe.2G140900, Prupe.2G170000, Prupe.2G213700, Prupe.2G233000, Prupe.2G278300, Prupe.2G289300, Prupe.2G324300, Prupe.2G326900, Prupe.2G327900, Prupe.2G328000, Prupe.3G007100, Prupe.3G011000, Prupe.3G016000, Prupe.3G067100, Prupe.3G104700,
Prupe.3G104900, Prupe.3G112900, Prupe.3G136100, Prupe.3G155900, Prupe.3G164800, Prupe.3G177100, Prupe.3G205300, Prupe.3G220300, Prupe.3G241200, Prupe.3G266600, Prupe.4G003200, Prupe.4G041100, Prupe.4G050000, Prupe.4G050100, Prupe.4G052900, Prupe.4G085500, Prupe.4G085600, Prupe.4G094400, Prupe.4G199700, Prupe.4G200900, Prupe.4G231900, Prupe.4G253800, Prupe.4G254800, Prupe.5G000300, Prupe.5G075400,
Prupe.5G088100, Prupe.5G103200, Prupe.5G136100, Prupe.5G144800, Prupe.5G156400, Prupe.5G160100, Prupe.5G180300, Prupe.5G193700, Prupe.5G222400, Prupe.6G026700, Prupe.6G027700, Prupe.6G036400, Prupe.6G060000, Prupe.6G072000, Prupe.6G078000, Prupe.6G102400, Prupe.6G121300, Prupe.6G143700, Prupe.6G149000, Prupe.6G160000, Prupe.6G166200, Prupe.6G324900, Prupe.6G332200, Prupe.6G337600, Prupe.6G339800,
Prupe.6G339900, Prupe.6G351800, Prupe.7G044800, Prupe.7G077500, Prupe.7G102300, Prupe.7G146100, Prupe.7G168000, Prupe.7G180800, Prupe.7G207000, Prupe.7G236200, Prupe.7G237000, Prupe.8G021300, Prupe.8G024700, Prupe.8G031300, Prupe.8G038400, Prupe.8G073400, Prupe.8G084000, Prupe.8G111300, Prupe.8G129200, Prupe.8G132600, Prupe.8G137600, Prupe.8G142600, Prupe.8G143800, Prupe.8G145900, Prupe.8G198300,
Prupe.8G219000, Prupe.8G238200, Prupe.8G250800, Prupe.8G252800, Prupe.I005100

Regulon: Prupe.1G276300 targets
